EMBL GEMs Streptomyces puniciscabiei TW1S1: Nucleotides and nucleic acids
Organism: Streptomyces puniciscabiei TW1S1
4 reactions and 1 gene.
The model file names no subsystems; reactions are grouped by the subsystem or pathway that their identifiers have in BiGG, VMH, KEGG or MetaCyc, so a group may be only a fragment of its pathway.

1. 3  nucleotidase  3  AMP (3NUCLE1), EC 3.1.3.6
   H2O + 3'-AMP => Adenosine + Phosphate  (cytosol)
   Genes: WP_069779618.1

2. 3  nucleotidase  3  UMP (3NUCLE2), EC 3.1.3.6
   H2O + 3'-UMP => Phosphate + Uridine  (cytosol)
   Genes: WP_069779618.1

3. 3  nucleotidase  3  cMP (3NUCLE3), EC 3.1.3.6
   H2O + 3'-cmp => Cytidine + Phosphate  (cytosol)
   Genes: WP_069779618.1

4. 3  nucleotidase  guanosine 3  phosphate (3NUCLE4), EC 3.1.3.6
   H2O + 3'-GMP => Guanosine + Phosphate  (cytosol)
   Genes: WP_069779618.1